Pathway: Tyrosine metabolism - Orbus sturtevantii
KEGG pathway osv00350
Organism: Orbus sturtevantii (Prokaryotes > Bacteria > other Gammaproteobacteria > Orbus)
The steps and any description are KEGG's general ones. This genome's genes are matched to them by orthology.
Only part of this genome's gene assignments is listed here.
Class: Metabolism > Amino acid metabolism

## Reactions
L-Tyrosine <=> 3-(4-Hydroxyphenyl)pyruvate. L-Tyrosine + 2-Oxoglutarate <=> 3-(4-Hydroxyphenyl)pyruvate + L-Glutamate (R00734, EC 2.6.1.1, 2.6.1.9). Catalysed by aspartate aminotransferase: RHO12_08255; histidinol-phosphate aminotransferase: hisC (RHO12_00355).
3,4-Dihydroxyphenylethyleneglycol <=> 3,4-Dihydroxymandelaldehyde. 3,4-Dihydroxyphenylethyleneglycol + NAD+ <=> 3,4-Dihydroxymandelaldehyde + NADH + H+ (R04880, EC 1.1.1.1). Catalysed by acetaldehyde dehydrogenase / alcohol dehydrogenase: adhE (RHO12_09675); alcohol dehydrogenase, propanol-preferring: adhP (RHO12_10120).
